# Porphyrin metabolism - Campylobacter hyointestinalis
KEGG pathway chyo00860
Organism: Campylobacter hyointestinalis (Prokaryotes > Bacteria > Campylobacterota > Campylobacter)
Projected from a reference pathway through KEGG orthologs, so not all of it need apply to this organism.
Class: Metabolism > Metabolism of cofactors and vitamins

[Heme biosynthesis, plants and bacteria, glutamate => heme (module M00121, complete in this genome)]
Step 1: L-Glutamate => L-Glutamyl-tRNA(Glu). tRNA(Glu) + L-Glutamate + ATP <=> L-Glutamyl-tRNA(Glu) + Diphosphate + AMP (R05578, EC 6.1.1.17). Catalysed by glutamyl-tRNA synthetase: gltX2 (CHH_1606).
Step 2: L-Glutamyl-tRNA(Glu) => (S)-4-Amino-5-oxopentanoate. L-Glutamyl-tRNA(Glu) + NADPH + H+ <=> (S)-4-Amino-5-oxopentanoate + tRNA(Glu) + NADP+ (R04109, EC 1.2.1.70). Catalysed by glutamyl-tRNA reductase: hemA (CHH_0863).
Step 3: (S)-4-Amino-5-oxopentanoate => 5-Aminolevulinate. 5-Aminolevulinate <=> (S)-4-Amino-5-oxopentanoate (R02272, EC 5.4.3.8). Catalysed by glutamate-1-semialdehyde 2,1-aminomutase: hemL (CHH_0588).
Step 4: 5-Aminolevulinate => Porphobilinogen. 2 5-Aminolevulinate <=> Porphobilinogen + 2 H2O (R00036, EC 4.2.1.24). Catalysed by porphobilinogen synthase: hemB (CHH_1620).
Step 5: Porphobilinogen => Hydroxymethylbilane. 4 Porphobilinogen + H2O <=> Hydroxymethylbilane + 4 Ammonia (R00084, EC 2.5.1.61). Catalysed by hydroxymethylbilane synthase: hemC (CHH_0866).
Step 6: Hydroxymethylbilane => Uroporphyrinogen III. Hydroxymethylbilane <=> Uroporphyrinogen III + H2O (R03165, EC 4.2.1.75). Catalysed by uroporphyrinogen-III synthase: hemD (CHH_1271).
Step 7: Uroporphyrinogen III => Coproporphyrinogen III. Uroporphyrinogen III <=> Coproporphyrinogen III + 4 CO2 (R03197, EC 4.1.1.37). Catalysed by uroporphyrinogen decarboxylase: hemE (CHH_1498).
Step 8: Coproporphyrinogen III => Protoporphyrinogen IX. Coproporphyrinogen III + 2 S-Adenosyl-L-methionine <=> Protoporphyrinogen IX + 2 CO2 + 2 L-Methionine + 2 5'-Deoxyadenosine (R06895, EC 1.3.98.3). Catalysed by oxygen-independent coproporphyrinogen III oxidase: hemN2 (CHH_1617).
Step 9: Protoporphyrinogen IX => Protoporphyrin. Protoporphyrinogen IX + 3 Acceptor <=> Protoporphyrin + 3 Reduced acceptor (R12605, EC 1.3.99.-). Catalysed by protoporphyrinogen IX oxidase: CHH_1694.
Step 10: Protoporphyrin => Heme. Protoporphyrin + Fe2+ <=> Heme + 2 H+ (R00310, EC 4.98.1.1). Catalysed by protoporphyrin/coproporphyrin ferrochelatase: hemH (CHH_1095).

[Further reactions]
* Coproporphyrin III => Fe-coproporphyrin III. Fe-coproporphyrin III + 2 H+ <=> Coproporphyrin III + Fe2+ (R11329, EC 4.99.1.9). Catalysed by protoporphyrin/coproporphyrin ferrochelatase: hemH.
* Uroporphyrinogen I => Coproporphyrinogen I. Uroporphyrinogen I <=> Coproporphyrinogen I + 4 CO2 (R04972, EC 4.1.1.37). Catalysed by uroporphyrinogen decarboxylase: hemE.
* Heme => Biliverdin-IX-delta + Fe2+. Heme + 3 Reduced acceptor + 3 Oxygen <=> Biliverdin-IX-delta + CO + Fe2+ + 3 Acceptor + 3 H2O (R11816, EC 1.14.99.58). Catalysed by heme oxygenase (biliverdin-IX-beta and delta-forming): CHH_1739.
* Heme => Biliverdin-IX-beta + Fe2+. Heme + 3 Reduced acceptor + 3 Oxygen <=> Biliverdin-IX-beta + CO + Fe2+ + 3 Acceptor + 3 H2O (R11817, EC 1.14.99.58). Catalysed by heme oxygenase (biliverdin-IX-beta and delta-forming): CHH_1739.

[Modules complete in this genome]
* Heme biosynthesis, plants and bacteria, glutamate => heme (M00121)
